Organism: Alligator sinensis. Proteins placed by automatic annotation (unreviewed entries).

Sub-pathway: CTP from UDP
Step 2 of 2: CTP synthase (glutamine hydrolyzing) (EC 6.3.4.2). Genes: CTPS2 (A0A1U7RCJ5), CTPS1 (A0A1U7RIB2)
  UTP + L-glutamine + ATP + H2O = CTP + L-glutamate + ADP + phosphate + 2 H(+) [RHEA:26426]

Pathway: CTP biosynthesis via de novo pathway (pyrimidine metabolism) in Alligator sinensis.
